A KEGG organism pathway
Organism: Herpailurus yagouaroundi (jaguarundi) (Eukaryotes > Animals > Mammals > Carnivora)
Genes are placed on KEGG's reference pathway by orthology. The organism may not use every step.

Interactions and regulation (reference wiring, genes placed by orthology)
  Key: -> activation, -| inhibition, => induced expression, =| repressed expression, --- binding, -+- dissociation, ..> indirect effect, -/- lost interaction, ... state change.
  NOS1 is linked to GUCY1A1 group (GUCY1A1, GUCY1A2, GUCY1B1, 121012924 [GUCY1B]) and HRAS/KRAS/NRAS via Nitric oxide
  HRAS/KRAS/NRAS -> BRAF/RAF1/ARAF
  BRAF/RAF1/ARAF -> MAP2K1/MAP2K2
  MAP2K1/MAP2K2 -> MAPK3/MAPK1
  MAPK3/MAPK1 -> PLA2G4A group (PLA2G4A, PLA2G4E, PLA2G4D, PLA2G4F, 121041554 [PLA2G4])
  PLA2G4A group is linked to PRKCA/PRKCB/PRKCG via Arachidonate
  PRKCA/PRKCB/PRKCG is linked to CACNA1A via Calcium cation
  CACNA1A is linked to Calcium cation via PRKCA/PRKCB/PRKCG
  GUCY1A1 group is linked to PRKG1/PRKG2 via 3',5'-Cyclic GMP
  PRKG1/PRKG2 -> PPP1R17
  PPP1R17 -| PPP2R1A group (PPP2R1A, PPP2R1B, PPP2CA, PPP2CB)
  PPP2R1A group -| MAP2K1/MAP2K2; MAPK3/MAPK1; PRKCA/PRKCB/PRKCG
  GRID2 is linked to L-Glutamate (relation type not given)
  GRM1 is linked to L-Glutamate (relation type not given)
  GRM1 -> GNA12 group (GNA12, GNAO1, GNAZ, GNAI2, GNAI3, GNAI1, GNA13, 121019943 [GNAS], 121019944 [GNAS]); GNA11/121013601 [GNAQ]
  GNA11/121013601 [GNAQ] -> PLCB1 group (PLCB1, PLCB4, PLCB3, PLCB2)
  PLCB1 group is linked to PRKCA/PRKCB/PRKCG via Diacylglycerol
  PLCB1 group is linked to ITPR1/ITPR2/ITPR3 via D-myo-Inositol 1,4,5-trisphosphate
  GNA12 group -> PLA2G4A group
  GRIA1/GRIA2/GRIA3 is linked to L-Glutamate (relation type not given)
  GRIA1/GRIA2/GRIA3 -> LYN
  LYN -> PRKCA/PRKCB/PRKCG
  RYR1 is linked to Calcium cation and CACNA1A via PRKCA/PRKCB/PRKCG
  CRH -> CRHR1
  CRHR1 -> GNA12 group
  IGF1 -> IGF1R
  IGF1R -> GNA12 group

Genes
  GNAZ (121010142): guanine nucleotide-binding protein G(z) subunit alpha [K04535]
  NOS1 (121010269): nitric oxide synthase, brain isoform X1 [K13240; EC 1.14.13.39]
  PPP2CA (121010704): serine/threonine-protein phosphatase 2A catalytic subunit alpha isoform [K04382; EC 3.1.3.16]
  GNAI2 (121011233): guanine nucleotide-binding protein G(i) subunit alpha-2 [K04630]
  RYR1 (121011339): ryanodine receptor 1 [K04961]
  PLA2G4A (121011861): cytosolic phospholipase A2 isoform X1 [K16342; EC 3.1.1.4]
  PLCB1 (121012476): 1-phosphatidylinositol 4,5-bisphosphate phosphodiesterase beta-1 isoform X1 [K05858; EC 3.1.4.11]
  PLCB4 (121012479): 1-phosphatidylinositol 4,5-bisphosphate phosphodiesterase beta-4 isoform X1 [K05858; EC 3.1.4.11]
  121012924: guanylate cyclase soluble subunit beta [K12319; EC 4.6.1.2]
  GRM1 (121013347): metabotropic glutamate receptor 1 isoform X1 [K04603]
  121013601: guanine nucleotide-binding protein G(q) subunit alpha isoform X1 [K04634]
  CACNA1A (121014070): voltage-dependent P/Q-type calcium channel subunit alpha-1A [K04344]
  PRKCA (121015308): protein kinase C alpha type isoform X1 [K02677; EC 2.7.11.13]
  GNA13 (121015328): guanine nucleotide-binding protein subunit alpha-13 [K04639]
  PRKG1 (121016604): cGMP-dependent protein kinase 1 isoform X1 [K07376; EC 2.7.11.12]
  GNA12 (121017425): guanine nucleotide-binding protein subunit alpha-12 [K04346]
  PRKCG (121018827): protein kinase C gamma type isoform X1 [K19663; EC 2.7.11.13]
  PPP2R1A (121018940): serine/threonine-protein phosphatase 2A 65 kDa regulatory subunit A alpha isoform [K03456]
  PRKCB (121019369): protein kinase C beta type isoform X1 [K19662; EC 2.7.11.13]
  121019943: guanine nucleotide-binding protein G(s) subunit alpha isoform X1 [K04632]
  121019944: neuroendocrine secretory protein 55 [K04632]
  CRHR1 (121020148): corticotropin-releasing factor receptor 1 isoform X1 [K04578]
  MAP2K2 (121021465): dual specificity mitogen-activated protein kinase kinase 2 isoform X1 [K04369; EC 2.7.12.2]
  GNA11 (121021509): guanine nucleotide-binding protein subunit alpha-11 [K04635]
  MAPK3 (121022226): mitogen-activated protein kinase 3 [K04371; EC 2.7.11.24]
  HRAS (121022826): GTPase HRas isoform X1 [K02833]
  MAPK1 (121023018): mitogen-activated protein kinase 1 [K04371; EC 2.7.11.24]
  PLCB3 (121023937): 1-phosphatidylinositol 4,5-bisphosphate phosphodiesterase beta-3 isoform X1 [K05858; EC 3.1.4.11]
  GRIA3 (121025419): glutamate receptor 3 isoform X1 [K05199]
  ARAF (121026094): serine/threonine-protein kinase A-Raf [K08845; EC 2.7.11.1]
  GNAI3 (121027636): guanine nucleotide-binding protein G(i) subunit alpha-3 [K04630]
  NRAS (121027738): GTPase NRas [K07828]
  GRIA2 (121028050): glutamate receptor 2 isoform X1 [K05198]
  GUCY1B1 (121028143): guanylate cyclase soluble subunit beta-1 isoform X1 [K12319; EC 4.6.1.2]
  GUCY1A1 (121028162): guanylate cyclase soluble subunit alpha-1 [K12318; EC 4.6.1.2]
  BRAF (121028241): serine/threonine-protein kinase B-raf isoform X1 [K04365; EC 2.7.11.1]
  PPP1R17 (121028518): protein phosphatase 1 regulatory subunit 17 isoform X1 [K08067]
  GNAI1 (121028803): guanine nucleotide-binding protein G(i) subunit alpha-1 [K04630]
  ITPR3 (121029298): inositol 1,4,5-trisphosphate receptor type 3 isoform X1 [K04960]
  GRID2 (121032367): glutamate receptor ionotropic, delta-2 [K05207]
  PRKG2 (121033641): cGMP-dependent protein kinase 2 isoform X1 [K19477; EC 2.7.11.12]
  GUCY1A2 (121035306): guanylate cyclase soluble subunit alpha-2 [K12318; EC 4.6.1.2]
  PPP2R1B (121035373): serine/threonine-protein phosphatase 2A 65 kDa regulatory subunit A beta isoform isoform X1 [K03456]
  CRH (121038177): corticoliberin [K05256]
  LYN (121038252): tyrosine-protein kinase Lyn isoform X1 [K05854; EC 2.7.10.2]
  ITPR2 (121038795): inositol 1,4,5-trisphosphate receptor type 2 isoform X1 [K04959]
  KRAS (121038809): GTPase KRas isoform X1 [K07827]
  PPP2CB (121039795): serine/threonine-protein phosphatase 2A catalytic subunit beta isoform [K04382; EC 3.1.3.16]
  IGF1 (121040524): insulin-like growth factor I isoform X1 [K05459]
  RAF1 (121041241): RAF proto-oncogene serine/threonine-protein kinase isoform X1 [K04366; EC 2.7.11.1]
  ITPR1 (121041326): inositol 1,4,5-trisphosphate receptor type 1 isoform X1 [K04958]
  PLCB2 (121041495): 1-phosphatidylinositol 4,5-bisphosphate phosphodiesterase beta-2 isoform X1 [K05858; EC 3.1.4.11]
  121041554: cytosolic phospholipase A2 [K16342; EC 3.1.1.4]
  PLA2G4E (121041557): cytosolic phospholipase A2 epsilon isoform X1 [K16342; EC 3.1.1.4]
  PLA2G4D (121041559): cytosolic phospholipase A2 delta [K16342; EC 3.1.1.4]
  PLA2G4F (121041561): cytosolic phospholipase A2 zeta isoform X1 [K16342; EC 3.1.1.4]
  MAP2K1 (121041863): dual specificity mitogen-activated protein kinase kinase 1 isoform X1 [K04368; EC 2.7.12.2]
  IGF1R (121042474): insulin-like growth factor 1 receptor isoform X1 [K05087; EC 2.7.10.1]
  GNAO1 (121045329): guanine nucleotide-binding protein G(o) subunit alpha [K04534]
  GRIA1 (121045437): glutamate receptor 1 isoform X1 [K05197]

Compounds on the reference map, across all species
L-Glutamate; Calcium cation; Diacylglycerol; Arachidonate; Nitric oxide; 1,2-Diacyl-sn-glycerol; 3',5'-Cyclic GMP; D-myo-Inositol 1,4,5-trisphosphate; Sodium cation

Name of this pathway: Long-term depression - Herpailurus yagouaroundi (jaguarundi)
KEGG pathway pyu04730
Class: Organismal Systems > Nervous system

Cerebellar long-term depression (LTD), thought to be a molecular and cellular basis for cerebellar learning, is a process involving a decrease in the synaptic strength between parallel fiber (PF) and Purkinje cells (PCs) induced by the conjunctive activation of PFs and climbing fiber (CF). Multiple signal transduction pathways have been shown to be involved in this process. Activation of PFs terminating on spines in dendritic branchlets leads to glutamate release and activation of both AMPA and mGluRs. Activation of CFs, which make multiple synaptic contacts on proximal dendrites, also via AMPA receptors, opens voltage-gated calcium channels (VGCCs) and causes a generalized influx of calcium. These cellular signals, generated from two different synaptic origins, trigger a cascade of events culminating in a phosphorylation-dependent, long-term reduction in AMPA receptor sensitivity at the PF-PC synapse. This may take place either through receptor internalization and/or through receptor desensitization.

Related pathways
  Calcium signaling pathway; Glutamatergic synapse
